One subsystem of 2016519.3 (emmamglass/ProbioticsAndWomensHealth), a genome-scale metabolic model of Francisella opportunistica: 5 reactions and 5 genes.
The model file names no subsystems; reactions are grouped by the subsystem or pathway that their identifiers have in BiGG, VMH, KEGG or MetaCyc, so a group may be only a fragment of its pathway.
Identifiers like hli:HLI_13320 are KEGG genes, often of other species, which seem to stand in for this genome's matching genes.

reaction | equation | compartment | EC | gene rule | PMID
Hydroxyethylthiazole Kinase | 4-Methyl-5--2-hydroxyethyl-thiazole + ATP ⇌ 4-Methyl-5--2-phosphoethyl-thiazole + ADP + H+ | cytosol | 2.7.1.50 | hli:HLI_13320 | -
1-Deoxy-D-Xylulose-5-Phosphate Synthase | Pyruvate + H+ + Glyceraldehyde3-phosphate → CO2 + 1-deoxy-D-xylulose5-phosphate | cytosol | 2.2.1.7 | frm:BBG19_0795 | -
Rxnqt-4191.D | Thiamine phosphate + H2O → Thiamin + Phosphate + H+ | cytosol | 3.1.3.-, 3.1.3.100, 3.1.3.2 | frm:BBG19_1223 or psuu:Psuf_007680 | -
Thiamine Pyrophosphokinase | ATP + Thiamin ⇌ AMP + TPP + H+ | cytosol | 2.7.6.2 | frm:BBG19_1169 | -
Thiamin Diphosphate Phosphohydrolase | H2O + TPP ⇌ Phosphate + H+ + Thiamine phosphate | cytosol | 3.6.1.15 | frm:BBG19_1223 or psuu:Psuf_007680 | -

Genes: frm:BBG19_1223, psuu:Psuf_007680, hli:HLI_13320, frm:BBG19_1169, frm:BBG19_0795

Subsystem: Thiamine metabolism